A KEGG organism pathway
Organism: Thermaerobacter composti (Prokaryotes > Bacteria > Clostridia > Thermaerobacter)
Genes are placed on KEGG's reference pathway by orthology. The organism may not use every step.
Only part of this genome's gene assignments is listed here.

Reactions
4-Methylcatechol => 2-Hydroxy-5-methyl-cis,cis-muconic semialdehyde. 4-Methylcatechol + Oxygen <=> 2-Hydroxy-5-methyl-cis,cis-muconic semialdehyde (R05295, EC 1.13.11.2). Catalysed by catechol 2,3-dioxygenase: Q5761_01775.
2,3-Dihydroxytoluene => 2-Hydroxy-6-keto-2,4-heptadienoate. 2,3-Dihydroxytoluene + Oxygen <=> 2-Hydroxy-6-keto-2,4-heptadienoate (R04089, EC 1.13.11.2). Catalysed by catechol 2,3-dioxygenase: Q5761_01775.

Name of this pathway: Xylene degradation - Thermaerobacter composti
KEGG pathway tcp00622
Class: Metabolism > Xenobiotics biodegradation and metabolism
